Phospholipid metabolism in Yoonia ponticola

Class: Lipid metabolism. Proteins placed by automatic annotation (unreviewed entries).

Member: acyl phosphate:glycerol-3-phosphate acyltransferase (EC 2.3.1.275). Genes: plsY (FHS72_002571, A0A7W9F080)
  an acyl phosphate + sn-glycerol 3-phosphate = a 1-acyl-sn-glycero-3-phosphate + phosphate [RHEA:34075]
Member: phosphate acyltransferase (EC 2.3.1.274). Genes: plsX (FHS72_001610, A0A7W9BK34)
  a fatty acyl-[ACP] + phosphate = an acyl phosphate + holo-[ACP] [RHEA:42292]
